Pathway: Bacterial secretion system - Bacillus arachidis
KEGG pathway bard03070
Organism: Bacillus arachidis (Prokaryotes > Bacteria > Bacilli > Bacillus)
Derived from the reference map by orthology, which does not show that the pathway is active here.
Only part of this genome's gene assignments is listed here.
Class: Environmental Information Processing > Membrane transport

## Genes
- secA (QRY57_25360): preprotein translocase subunit SecA [K03070; EC 7.4.2.8]
- secE (QRY57_02240): preprotein translocase subunit SecE [K03073]
- secG (QRY57_25055): preprotein translocase subunit SecG [K03075]
- secY (QRY57_02415): preprotein translocase subunit SecY [K03076]
- secY (QRY57_13580): preprotein translocase subunit SecY [K03076]
- ffh (QRY57_18995): signal recognition particle protein [K03106; EC 3.6.5.4]
- ftsY (QRY57_19005): signal recognition particle-docking protein FtsY [K03110]
- tatA (QRY57_12535): sec-independent protein translocase protein TatA [K03116]
- tatC (QRY57_12540): sec-independent protein translocase protein TatC [K03118]
- yajC (QRY57_21780): preprotein translocase subunit YajC [K03210]
- QRY57_24770: membrane protein insertase YidC [K03217]
- spoIIIJ (QRY57_26935): YidC family membrane integrase SpoIIIJ [K03217]
- secDF (QRY57_21755): protein translocase subunit SecDF [K12257]
